Organism: Sphingomonas mucosissima. Proteins placed by automatic annotation (unreviewed entries).

Sub-pathway: UDP-N-acetyl-alpha-D-glucosamine from N-acetyl-alpha-D-glucosamine 1-phosphate
Step 1 of 1: UDP-N-acetylglucosamine diphosphorylase (EC 2.7.7.23); glucosamine-1-phosphate N-acetyltransferase (EC 2.3.1.157). Genes: glmU (SPMU_11320, A0A245ZSV7)
  N-acetyl-alpha-D-glucosamine 1-phosphate + UTP + H(+) = UDP-N-acetyl-alpha-D-glucosamine + diphosphate [RHEA:13509]
  alpha-D-glucosamine 1-phosphate + acetyl-CoA = N-acetyl-alpha-D-glucosamine 1-phosphate + CoA + H(+) [RHEA:13725]

Pathway: UDP-N-acetyl-alpha-D-glucosamine biosynthesis (nucleotide-sugar biosynthesis) in Sphingomonas mucosissima.
